A KEGG organism pathway
Organism: Salinirubellus salinus (Prokaryotes > Archaea > Methanobacteriota > Salinirubellus)
Projected from a reference pathway through KEGG orthologs, so not all of it need apply to this organism.

Reactions
* 3-[(3aS,4S,5R,7aS)-5-Hydroxy-7a-methyl-1-oxooctahydro-1H-inden-4-yl]-3-oxopropanoyl-CoA => Acetyl-CoA + (3aS,4S,5R,7aS)-5-Hydroxy-7a-methyl-1-oxooctahydro-1H-indene-4-carboxyl-CoA. 3-[(3aS,4S,5R,7aS)-5-Hydroxy-7a-methyl-1-oxooctahydro-1H-inden-4-yl]-3-oxopropanoyl-CoA + CoA <=> (3aS,4S,5R,7aS)-5-Hydroxy-7a-methyl-1-oxooctahydro-1H-indene-4-carboxyl-CoA + Acetyl-CoA (R13479, EC 2.3.1.16). Catalysed by acetyl-CoA acyltransferase: N0B31_06590, N0B31_07685.
* 9-Carboxy-6-methyl-3,7-dioxononanoyl-CoA => Acetyl-CoA + 7-Carboxy-4-methyl-5-oxoheptanoyl-CoA. 9-Carboxy-6-methyl-3,7-dioxononanoyl-CoA + CoA <=> 7-Carboxy-4-methyl-5-oxoheptanoyl-CoA + Acetyl-CoA (R13483, EC 2.3.1.16). Catalysed by acetyl-CoA acyltransferase: N0B31_06590, N0B31_07685.
* (25R)-3-Oxocholest-4-en-26-oyl-CoA <=> (25S)-3-Oxocholest-4-en-26-oyl-CoA (R13462, EC 5.1.99.4). Catalysed by alpha-methylacyl-CoA racemase: N0B31_06720.
* 3,24-Dioxocholest-4-en-26-oyl-CoA => Propanoyl-CoA + 3-Oxochol-4-en-24-oyl-CoA. 3,24-Dioxocholest-4-en-26-oyl-CoA + CoA <=> 3-Oxochol-4-en-24-oyl-CoA + Propanoyl-CoA (R13467, EC 2.3.1.16). Catalysed by acetyl-CoA acyltransferase: N0B31_06590, N0B31_07685.
* 3,22-Dioxochol-4-en-24-oyl-CoA => Acetyl-CoA + 3-Oxopregnene-20-carboxyl-CoA. 3,22-Dioxochol-4-en-24-oyl-CoA + CoA <=> 3-Oxopregnene-20-carboxyl-CoA + Acetyl-CoA (R13471, EC 2.3.1.16). Catalysed by acetyl-CoA acyltransferase: N0B31_06590, N0B31_07685.

The pathway described above: Steroid degradation - Salinirubellus salinus
KEGG pathway ssai00984
Class: Metabolism > Xenobiotics biodegradation and metabolism
